Lipoprotein biosynthesis (diacylglyceryl transfer) in Clostridium perfringens ATCC 13124

Class: Protein modification. Proteins placed by automatic annotation (unreviewed entries).

Member: phosphatidylglycerol--prolipoprotein diacylglyceryl transferase (EC 2.5.1.145). Genes: lgt (CPF_0047, A0A0H2YNR9), lgt (CPF_2837, A0A0H2YSY4)
  L-cysteinyl-[prolipoprotein] + a 1,2-diacyl-sn-glycero-3-phospho-(1'-sn-glycerol) = an S-1,2-diacyl-sn-glyceryl-L-cysteinyl-[prolipoprotein] + sn-glycerol 1-phosphate + H(+) [RHEA:56712]
